One subsystem of EMBL GEMs Chryseobacterium molle DSM 18016, a genome-scale metabolic model of Chryseobacterium molle DSM 18016: 3 reactions and 2 genes.
The model file names no subsystems; reactions are grouped by the subsystem or pathway that their identifiers have in BiGG, VMH, KEGG or MetaCyc, so a group may be only a fragment of its pathway.

- 5,6-dihydrouracil + H2O -> H+ + N-Carbamoyl-beta-alanine in the cytosol. Dihydropyrimidinase (5,6-dihydrouracil) (EC 3.5.2.2), no gene assigned.
- 2 H+ + H2O + N-Carbamoyl-beta-alanine -> Beta-Alanine + CO2 + Ammonium in the cytosol. B-ureidopropionase (EC 3.5.1.6), encoded by WP_072995666.1.
- 5,6-dihydrouracil + NADP+ <-> H+ + NADPH + Uracil in the cytosol. Dihydrouracil dehydrogenase (NADP) (EC 1.3.1.2), encoded by WP_072995669.1.

Genes: WP_072995669.1, WP_072995666.1

Subsystem: Pyrimidine catabolism